[NiFe] hydrogenase maturation in Nonomuraea polychroma

Class: Protein modification. Proteins placed by automatic annotation (unreviewed entries).

Member. Genes: EDD27_4687 (A0A438M8L7)
  C-terminal L-cysteinyl-[HypE protein] + carbamoyl phosphate + ATP + H2O = C-terminal S-carboxamide-L-cysteinyl-[HypE protein] + AMP + phosphate + diphosphate + H(+) [RHEA:55636]
